Transport, Inner Membrane in Rickettsia buchneri ISO7
Subsystem of EMBL GEMs Rickettsia buchneri ISO7, a genome-scale metabolic model of Rickettsia buchneri ISO7. It holds 95 reactions and 9 genes.
The model file names no subsystems; reactions are grouped by the subsystem or pathway that their identifiers have in BiGG, VMH, KEGG or MetaCyc, so a group may be only a fragment of its pathway.

- 1,2-Diacyl-sn-glycerol (didodecanoyl, n-C12:0) [periplasm] -> 1,2-Diacyl-sn-glycerol (didodecanoyl, n-C12:0) [cytosol]. 1,2 diacylglycerol transport via flipping (periplasm to cytoplasm, n-C12:0), no gene assigned.
- 1,2-Diacyl-sn-glycerol (ditetradecanoyl, n-C14:0) [periplasm] -> 1,2-Diacyl-sn-glycerol (ditetradecanoyl, n-C14:0) [cytosol]. 1,2 diacylglycerol transport via flipping (periplasm to cytoplasm, n-C14:0), no gene assigned.
- 1,2-Diacyl-sn-glycerol (ditetradec-7-enoyl, n-C14:1) [periplasm] -> 1,2-Diacyl-sn-glycerol (ditetradec-7-enoyl, n-C14:1) [cytosol]. 1,2 diacylglycerol transport via flipping (periplasm to cytoplasm, n-C14:1), no gene assigned.
- 1,2-Diacyl-sn-glycerol (dihexadec-9-enoyl, n-C16:1) [periplasm] -> 1,2-Diacyl-sn-glycerol (dihexadec-9-enoyl, n-C16:1) [cytosol]. 1,2 diacylglycerol transport via flipping (periplasm to cytoplasm, n-C16:1), no gene assigned.
- 2-Acyl-sn-glycero-3-phosphoethanolamine (n-C12:0) [periplasm] -> 2-Acyl-sn-glycero-3-phosphoethanolamine (n-C12:0) [cytosol]. 2-Acyl-sn-glycero-3-phosphoethanolamine (n-C12:0) transporter via facilitated diffusion (periplasm), no gene assigned.
- 2-Acyl-sn-glycero-3-phosphoethanolamine (n-C14:0) [periplasm] -> 2-Acyl-sn-glycero-3-phosphoethanolamine (n-C14:0) [cytosol]. 2-Acyl-sn-glycero-3-phosphoethanolamine (n-C14:0) transporter via facilitated diffusion (periplasm), no gene assigned.
- 2-Acyl-sn-glycero-3-phosphoethanolamine (n-C14:1) [periplasm] -> 2-Acyl-sn-glycero-3-phosphoethanolamine (n-C14:1) [cytosol]. 2-Acyl-sn-glycero-3-phosphoethanolamine (n-C14:1) transporter via facilitated diffusion (periplasm), no gene assigned.
- 2-Acyl-sn-glycero-3-phosphoethanolamine (n-C16:1) [periplasm] -> 2-Acyl-sn-glycero-3-phosphoethanolamine (n-C16:1) [cytosol]. 2-Acyl-sn-glycero-3-phosphoethanolamine (n-C16:1) transporter via facilitated diffusion (periplasm), no gene assigned.
- 2-Acyl-sn-glycero-3-phosphoethanolamine (n-C18:1) [periplasm] -> 2-Acyl-sn-glycero-3-phosphoethanolamine (n-C18:1) [cytosol]. 2-Acyl-sn-glycero-3-phosphoethanolamine (n-C18:1) transporter via facilitated diffusion (periplasm), no gene assigned.
- 2-Acyl-sn-glycero-3-phosphoglycerol (n-C12:0) [periplasm] -> 2-Acyl-sn-glycero-3-phosphoglycerol (n-C12:0) [cytosol]. 2-Acyl-sn-glycero-3-phosphoglycerol (n-C12:0) transporter via facilitated diffusion (periplasm), no gene assigned.
- 2-Acyl-sn-glycero-3-phosphoglycerol (n-C14:0) [periplasm] -> 2-Acyl-sn-glycero-3-phosphoglycerol (n-C14:0) [cytosol]. 2-Acyl-sn-glycero-3-phosphoglycerol (n-C14:0) transporter via facilitated diffusion (periplasm), no gene assigned.
- 2-Acyl-sn-glycero-3-phosphoglycerol (n-C14:1) [periplasm] -> 2-Acyl-sn-glycero-3-phosphoglycerol (n-C14:1) [cytosol]. 2-Acyl-sn-glycero-3-phosphoglycerol (n-C14:1) transporter via facilitated diffusion (periplasm), no gene assigned.
- 2-Acyl-sn-glycero-3-phosphoglycerol (n-C16:0) [periplasm] -> 2-Acyl-sn-glycero-3-phosphoglycerol (n-C16:0) [cytosol]. 2-Acyl-sn-glycero-3-phosphoglycerol (n-C16:0) transporter via facilitated diffusion (periplasm), no gene assigned.
- 2-Acyl-sn-glycero-3-phosphoglycerol (n-C16:1) [periplasm] -> 2-Acyl-sn-glycero-3-phosphoglycerol (n-C16:1) [cytosol]. 2-Acyl-sn-glycero-3-phosphoglycerol (n-C16:1) transporter via facilitated diffusion (periplasm), no gene assigned.
- 2-Acyl-sn-glycero-3-phosphoglycerol (n-C18:0) [periplasm] -> 2-Acyl-sn-glycero-3-phosphoglycerol (n-C18:0) [cytosol]. 2-Acyl-sn-glycero-3-phosphoglycerol (n-C18:0) transporter via facilitated diffusion (periplasm), no gene assigned.
- 2-Acyl-sn-glycero-3-phosphoglycerol (n-C18:1) [periplasm] -> 2-Acyl-sn-glycero-3-phosphoglycerol (n-C18:1) [cytosol]. 2-Acyl-sn-glycero-3-phosphoglycerol (n-C18:1) transporter via facilitated diffusion (periplasm), no gene assigned.
- O-Acetyl-L-serine [cytosol] -> O-Acetyl-L-serine [periplasm]. O-Acetyl-L-serine export via facilitated transport, no gene assigned.
- Acetate [periplasm] + H+ [periplasm] <-> Acetate [cytosol] + H+ [cytosol]. Acetate reversible transport via proton symport (periplasm), encoded by WP_008580734.1.
- ATP [cytosol] + H2O [cytosol] + D-Alanyl-D-alanine [periplasm] -> ADP [cytosol] + D-Alanyl-D-alanine [cytosol] + H+ [cytosol] + Phosphate [cytosol]. D-alanyl-D-alanine (DalaDala) transport via ABC system (periplasm), no gene assigned.
- Agmatine [cytosol] + L-Arginine [periplasm] <-> L-Arginine [cytosol] + Agmatine [periplasm]. Arginine/agmatine antiport (periplasm), encoded by WP_008579865.1.
- Ornithine [cytosol] + L-Arginine [periplasm] <-> L-Arginine [cytosol] + Ornithine [periplasm]. Arginine/ornithine antiporter (periplasm), no gene assigned.
- Ornithine [cytosol] + Putrescine [periplasm] <-> Putrescine [cytosol] + Ornithine [periplasm]. Putrescine/ornithine antiporter (periplasm), no gene assigned.
- L-Aspartate [periplasm] + 2 H+ [periplasm] -> L-Aspartate [cytosol] + 2 H+ [cytosol]. Aspartate transport via proton symport (2 H) (periplasm), encoded by WP_008580734.1.
- Butyrate (n-C4:0) [periplasm] + H+ [periplasm] <-> Butyrate (n-C4:0) [cytosol] + H+ [cytosol]. Butyrate transport via proton symport, reversible (periplasm), no gene assigned.
- H+ [periplasm] + Benzoate [periplasm] -> H+ [cytosol] + Benzoate [cytosol]. Benzoate transport in via proton symport (periplasm), encoded by WP_008580734.1.
- ATP [cytosol] + H2O [cytosol] + Calcium [periplasm] -> ADP [cytosol] + Calcium [cytosol] + H+ [cytosol] + Phosphate [cytosol]. Calcium transport via ABC system (periplasm) (EC 3.6.3.8), no gene assigned.
- CO2 [periplasm] <-> CO2 [cytosol]. CO2 transporter via diffusion (periplasm), spontaneous (no gene).
- ATP [cytosol] + H2O [cytosol] + L-Carnitine [periplasm] -> ADP [cytosol] + L-Carnitine [cytosol] + H+ [cytosol] + Phosphate [cytosol]. L-carnitine transport via ABC system (periplasm), no gene assigned.
- L-Carnitine [periplasm] + H+ [periplasm] <-> L-Carnitine [cytosol] + H+ [cytosol]. L-carnitine outward transport (H+ antiport), encoded by WP_008579197.1 or WP_008579551.1.
- ATP [cytosol] + H2O [cytosol] + D-Carnitine [periplasm] -> ADP [cytosol] + D-Carnitine [cytosol] + H+ [cytosol] + Phosphate [cytosol]. D-carnitine transport via ABC system (periplasm), no gene assigned.
- D-Carnitine [periplasm] + H+ [periplasm] <-> D-Carnitine [cytosol] + H+ [cytosol]. D-carnitine outward transport (H+ antiport), encoded by WP_008579197.1 or WP_008579551.1.
- ATP [cytosol] + H2O [cytosol] + Crotonobetaine [periplasm] -> ADP [cytosol] + Crotonobetaine [cytosol] + H+ [cytosol] + Phosphate [cytosol]. Crotonobetaine transport via ABC system (periplasm), no gene assigned.
- Crotonobetaine [periplasm] + H+ [periplasm] <-> Crotonobetaine [cytosol] + H+ [cytosol]. Cronobetaine outward transport (H+ antiport), encoded by WP_008579197.1 or WP_008579551.1.
- D-Alanine [periplasm] + H+ [periplasm] -> D-Alanine [cytosol] + H+ [cytosol]. D-alanine transport in via proton symport (periplasm), no gene assigned.
- Ethanol [periplasm] <-> Ethanol [cytosol]. Ethanol reversible transport via diffusion (periplasm), spontaneous (no gene).
- ATP [cytosol] + CoA [cytosol] + H+ [periplasm] + 3-Methylbutanoic acid [periplasm] -> AMP [cytosol] + H+ [cytosol] + Diphosphate [cytosol] + Isovaleryl-CoA [cytosol]. Fatty-acid--CoA ligase (isovalerate transport via vectoral Co-A coupling), no gene assigned.
- ATP [cytosol] + Enterochelin [cytosol] + H2O [cytosol] -> ADP [cytosol] + H+ [cytosol] + Phosphate [cytosol] + Enterochelin [periplasm]. Enterochelin transport2 via ABC system periplasm, encoded by WP_037213631.1.
- Formate [periplasm] + H+ [periplasm] -> Formate [cytosol] + H+ [cytosol]. Formate transport via proton symport (uptake only, periplasm), no gene assigned.
- Fumarate [periplasm] + 2 H+ [periplasm] -> Fumarate [cytosol] + 2 H+ [cytosol]. Fumarate transport via proton symport (2 H) (periplasm), encoded by WP_008580734.1.
- D-Glucuronate [periplasm] + H+ [periplasm] <-> D-Glucuronate [cytosol] + H+ [cytosol]. D-glucuronate transport via proton symport, reversible (periplasm), no gene assigned.
- Glycine betaine [periplasm] + H+ [periplasm] -> Glycine betaine [cytosol] + H+ [cytosol]. Glycine betaine transport via proton symport (periplasm), encoded by WP_008579197.1.
- Phosphate [cytosol] + Glycerol 3-phosphate [periplasm] -> Glycerol 3-phosphate [cytosol] + Phosphate [periplasm]. Glycerol-3-phosphate : phosphate antiporter (periplasm), encoded by WP_008579515.1.
- Glycerol [cytosol] <-> Glycerol [periplasm]. Glycerol transport via channel (periplasm), spontaneous (no gene).
- Guanine [periplasm] <-> Guanine [cytosol]. Guanine transport via diffusion (periplasm), no gene assigned.
- H2O [periplasm] <-> H2O [cytosol]. H2O transport via diffusion (periplasm), spontaneous (no gene).
- H2 [periplasm] <-> H2 [cytosol]. Hydrogen transport diffusion (periplasm), spontaneous (no gene).
- H+ [periplasm] + L-Isoleucine [periplasm] <-> H+ [cytosol] + L-Isoleucine [cytosol]. L-isoleucine reversible transport via proton symport (periplasm), no gene assigned.
- ATP [cytosol] + H2O [cytosol] + KDO(2)-lipid IV(A) [cytosol] -> ADP [cytosol] + H+ [cytosol] + Phosphate [cytosol] + KDO(2)-lipid IV(A) [periplasm]. KDO(2)-lipid IV A transport via ABC system (periplasm), encoded by WP_037213919.1 or WP_037214120.1.
- H+ [periplasm] + L-Leucine [periplasm] <-> H+ [cytosol] + L-Leucine [cytosol]. L-leucine reversible transport via proton symport (periplasm), no gene assigned.
- H+ [periplasm] + L-Lysine [periplasm] -> H+ [cytosol] + L-Lysine [cytosol]. L-lysine transport in via proton symport (periplasm), no gene assigned.
- 2 H+ [periplasm] + L-Malate [periplasm] -> 2 H+ [cytosol] + L-Malate [cytosol]. Malate transport via proton symport (2 H) (periplasm), encoded by WP_008580734.1.
- Methanol [periplasm] <-> Methanol [cytosol]. Methanol reversible transport via diffusion (periplasm), spontaneous (no gene).
- 2 H+ [periplasm] + Oxaloacetate [periplasm] -> 2 H+ [cytosol] + Oxaloacetate [cytosol]. Oxaloacetate transport via proton symport 2 H  periplasm, encoded by WP_008580734.1.
- 2 H+ [periplasm] + Orotate [periplasm] -> 2 H+ [cytosol] + Orotate [cytosol]. Orotate transport via proton symport (2 H) (periplasm), encoded by WP_008580734.1.
- ATP [cytosol] + H2O [cytosol] + 1,2-didodecanoyl-sn-glycerol 3-phosphate [cytosol] -> ADP [cytosol] + H+ [cytosol] + Phosphate [cytosol] + 1,2-didodecanoyl-sn-glycerol 3-phosphate [periplasm]. Phosphatidate transport via ABC system (n-C12:0, periplasm), encoded by WP_037213919.1 or WP_037214120.1.
- ATP [cytosol] + H2O [cytosol] + 1,2-ditetradecanoyl-sn-glycerol 3-phosphate [cytosol] -> ADP [cytosol] + H+ [cytosol] + Phosphate [cytosol] + 1,2-ditetradecanoyl-sn-glycerol 3-phosphate [periplasm]. Phosphatidate transport via ABC system (n-C14:0, periplasm), encoded by WP_037213919.1 or WP_037214120.1.
- ATP [cytosol] + H2O [cytosol] + 1,2-ditetradec-7-enoyl-sn-glycerol 3-phosphate [cytosol] -> ADP [cytosol] + H+ [cytosol] + Phosphate [cytosol] + 1,2-ditetradec-7-enoyl-sn-glycerol 3-phosphate [periplasm]. Phosphatidate transport via ABC system (n-C14:1, periplasm), encoded by WP_037213919.1 or WP_037214120.1.
- ATP [cytosol] + H2O [cytosol] + 1,2-dihexadecanoyl-sn-glycerol 3-phosphate [cytosol] -> ADP [cytosol] + H+ [cytosol] + Phosphate [cytosol] + 1,2-dihexadecanoyl-sn-glycerol 3-phosphate [periplasm]. Phosphatidate transport via ABC system (n-C16:0, periplasm), encoded by WP_037213919.1 or WP_037214120.1.
- ATP [cytosol] + H2O [cytosol] + 1,2-dihexadec-9-enoyl-sn-glycerol 3-phosphate [cytosol] -> ADP [cytosol] + H+ [cytosol] + Phosphate [cytosol] + 1,2-dihexadec-9-enoyl-sn-glycerol 3-phosphate [periplasm]. Phosphatidate transport via ABC system (n-C16:1, periplasm), encoded by WP_037213919.1 or WP_037214120.1.
- ATP [cytosol] + H2O [cytosol] + 1,2-dioctadecanoyl-sn-glycerol 3-phosphate [cytosol] -> ADP [cytosol] + H+ [cytosol] + Phosphate [cytosol] + 1,2-dioctadecanoyl-sn-glycerol 3-phosphate [periplasm]. Phosphatidate transport via ABC system (n-C18:0, periplasm), encoded by WP_037213919.1 or WP_037214120.1.
- ATP [cytosol] + H2O [cytosol] + 1,2-dioctadec-11-enoyl-sn-glycerol 3-phosphate [cytosol] -> ADP [cytosol] + H+ [cytosol] + Phosphate [cytosol] + 1,2-dioctadec-11-enoyl-sn-glycerol 3-phosphate [periplasm]. Phosphatidate transport via ABC system (n-C18:1, periplasm), encoded by WP_037213919.1 or WP_037214120.1.
- ATP [cytosol] + H2O [cytosol] + Phosphatidylethanolamine (didodecanoyl, n-C12:0) [cytosol] -> ADP [cytosol] + H+ [cytosol] + Phosphate [cytosol] + Phosphatidylethanolamine (didodecanoyl, n-C12:0) [periplasm]. Phosphatidylethanolamine transport via ABC system (n-C12:0, periplasm), encoded by WP_037213919.1 or WP_037214120.1.
- ATP [cytosol] + H2O [cytosol] + Phosphatidylethanolamine (ditetradecanoyl, n-C14:0) [cytosol] -> ADP [cytosol] + H+ [cytosol] + Phosphate [cytosol] + Phosphatidylethanolamine (ditetradecanoyl, n-C14:0) [periplasm]. Phosphatidylethanolamine transport via ABC system (n-C14:0, periplasm), encoded by WP_037213919.1 or WP_037214120.1.
- ATP [cytosol] + H2O [cytosol] + Phosphatidylethanolamine (ditetradec-7-enoyl, n-C14:1) [cytosol] -> ADP [cytosol] + H+ [cytosol] + Phosphate [cytosol] + Phosphatidylethanolamine (ditetradec-7-enoyl, n-C14:1) [periplasm]. Phosphatidylethanolamine transport via ABC system (n-C14:1, periplasm), encoded by WP_037213919.1 or WP_037214120.1.
- ATP [cytosol] + H2O [cytosol] + Phosphatidylethanolamine (dihexadecanoyl, n-C16:0) [cytosol] -> ADP [cytosol] + H+ [cytosol] + Phosphate [cytosol] + Phosphatidylethanolamine (dihexadecanoyl, n-C16:0) [periplasm]. Phosphatidylethanolamine transport via ABC system (n-C16:0, periplasm), encoded by WP_037213919.1 or WP_037214120.1.
- ATP [cytosol] + H2O [cytosol] + Phosphatidylethanolamine (dihexadec-9enoyl, n-C16:1) [cytosol] -> ADP [cytosol] + H+ [cytosol] + Phosphate [cytosol] + Phosphatidylethanolamine (dihexadec-9enoyl, n-C16:1) [periplasm]. Phosphatidylethanolamine transport via ABC system (n-C16:1, periplasm), encoded by WP_037213919.1 or WP_037214120.1.
- ATP [cytosol] + H2O [cytosol] + Phosphatidylethanolamine (dioctadecanoyl, n-C18:0) [cytosol] -> ADP [cytosol] + H+ [cytosol] + Phosphate [cytosol] + Phosphatidylethanolamine (dioctadecanoyl, n-C18:0) [periplasm]. Phosphatidylethanolamine transport via ABC system (n-C18:0, periplasm), encoded by WP_037213919.1 or WP_037214120.1.
- ATP [cytosol] + H2O [cytosol] + Phosphatidylethanolamine (dioctadec-11-enoyl, n-C18:1) [cytosol] -> ADP [cytosol] + H+ [cytosol] + Phosphate [cytosol] + Phosphatidylethanolamine (dioctadec-11-enoyl, n-C18:1) [periplasm]. Phosphatidylethanolamine transport via ABC system (n-C18:1, periplasm), encoded by WP_037213919.1 or WP_037214120.1.
- ATP [cytosol] + H2O [cytosol] + Phosphatidylglycerol (didodecanoyl, n-C12:0) [cytosol] -> ADP [cytosol] + H+ [cytosol] + Phosphate [cytosol] + Phosphatidylglycerol (didodecanoyl, n-C12:0) [periplasm]. Phosphatidylglycerol transport via ABC system (n-C12:0, periplasm), encoded by WP_037213919.1 or WP_037214120.1.
- ATP [cytosol] + H2O [cytosol] + Phosphatidylglycerol (ditetradecanoyl, n-C14:0) [cytosol] -> ADP [cytosol] + H+ [cytosol] + Phosphate [cytosol] + Phosphatidylglycerol (ditetradecanoyl, n-C14:0) [periplasm]. Phosphatidylglycerol transport via ABC system (n-C14:0, periplasm), encoded by WP_037213919.1 or WP_037214120.1.
- ATP [cytosol] + H2O [cytosol] + Phosphatidylglycerol (ditetradec-7-enoyl, n-C14:1) [cytosol] -> ADP [cytosol] + H+ [cytosol] + Phosphate [cytosol] + Phosphatidylglycerol (ditetradec-7-enoyl, n-C14:1) [periplasm]. Phosphatidylglycerol transport via ABC system (n-C14:1, periplasm), encoded by WP_037213919.1 or WP_037214120.1.
- ATP [cytosol] + H2O [cytosol] + Phosphatidylglycerol (dihexadecanoyl, n-C16:0) [cytosol] -> ADP [cytosol] + H+ [cytosol] + Phosphate [cytosol] + Phosphatidylglycerol (dihexadecanoyl, n-C16:0) [periplasm]. Phosphatidylglycerol transport via ABC system (n-C16:0, periplasm), encoded by WP_037213919.1 or WP_037214120.1.
- ATP [cytosol] + H2O [cytosol] + Phosphatidylglycerol (dihexadec-9-enoyl, n-C16:1) [cytosol] -> ADP [cytosol] + H+ [cytosol] + Phosphate [cytosol] + Phosphatidylglycerol (dihexadec-9-enoyl, n-C16:1) [periplasm]. Phosphatidylglycerol transport via ABC system (n-C16:1, periplasm), encoded by WP_037213919.1 or WP_037214120.1.
- ATP [cytosol] + H2O [cytosol] + Phosphatidylglycerol (dioctadecanoyl, n-C18:0) [cytosol] -> ADP [cytosol] + H+ [cytosol] + Phosphate [cytosol] + Phosphatidylglycerol (dioctadecanoyl, n-C18:0) [periplasm]. Phosphatidylglycerol transport via ABC system (n-C18:0, periplasm), encoded by WP_037213919.1 or WP_037214120.1.
- ATP [cytosol] + H2O [cytosol] + Phosphatidylglycerol (dioctadec-11-enoyl, n-C18:1) [cytosol] -> ADP [cytosol] + H+ [cytosol] + Phosphate [cytosol] + Phosphatidylglycerol (dioctadec-11-enoyl, n-C18:1) [periplasm]. Phosphatidylglycerol transport via ABC system (n-C18:1, periplasm), encoded by WP_037213919.1 or WP_037214120.1.
- ATP [cytosol] + H2O [cytosol] + Phosphatidylglycerophosphate (didodecanoyl, n-C12:0) [cytosol] -> ADP [cytosol] + H+ [cytosol] + Phosphate [cytosol] + Phosphatidylglycerophosphate (didodecanoyl, n-C12:0) [periplasm]. Phosphatidylglycerophosphate transport via ABC system (n-C12:0, periplasm), encoded by WP_037213919.1 or WP_037214120.1.
- ATP [cytosol] + H2O [cytosol] + Phosphatidylglycerophosphate (ditetradecanoyl, n-C14:0) [cytosol] -> ADP [cytosol] + H+ [cytosol] + Phosphate [cytosol] + Phosphatidylglycerophosphate (ditetradecanoyl, n-C14:0) [periplasm]. Phosphatidylglycerophosphate transport via ABC system (n-C14:0, periplasm), encoded by WP_037213919.1 or WP_037214120.1.
- ATP [cytosol] + H2O [cytosol] + Phosphatidylglycerophosphate (ditetradec-7-enoyl, n-C14:1) [cytosol] -> ADP [cytosol] + H+ [cytosol] + Phosphate [cytosol] + Phosphatidylglycerophosphate (ditetradec-7-enoyl, n-C14:1) [periplasm]. Phosphatidylglycerophosphate transport via ABC system (n-C14:1, periplasm), encoded by WP_037213919.1 or WP_037214120.1.
- ATP [cytosol] + H2O [cytosol] + Phosphatidylglycerophosphate (dihexadecanoyl, n-C16:0) [cytosol] -> ADP [cytosol] + H+ [cytosol] + Phosphate [cytosol] + Phosphatidylglycerophosphate (dihexadecanoyl, n-C16:0) [periplasm]. Phosphatidylglycerophosphate transport via ABC system (n-C16:0, periplasm), encoded by WP_037213919.1 or WP_037214120.1.
- ATP [cytosol] + H2O [cytosol] + Phosphatidylglycerophosphate (dihexadec-9-enoyl, n-C16:1) [cytosol] -> ADP [cytosol] + H+ [cytosol] + Phosphate [cytosol] + Phosphatidylglycerophosphate (dihexadec-9-enoyl, n-C16:1) [periplasm]. Phosphatidylglycerophosphate transport via ABC system (n-C16:1, periplasm), encoded by WP_037213919.1 or WP_037214120.1.
- ATP [cytosol] + H2O [cytosol] + Phosphatidylglycerophosphate (dioctadecanoyl, n-C18:0) [cytosol] -> ADP [cytosol] + H+ [cytosol] + Phosphate [cytosol] + Phosphatidylglycerophosphate (dioctadecanoyl, n-C18:0) [periplasm]. Phosphatidylglycerophosphate transport via ABC system (n-C18:0, periplasm), encoded by WP_037213919.1 or WP_037214120.1.
- ATP [cytosol] + H2O [cytosol] + Phosphatidylglycerophosphate (dioctadec-11-enoyl, n-C18:1) [cytosol] -> ADP [cytosol] + H+ [cytosol] + Phosphate [cytosol] + Phosphatidylglycerophosphate (dioctadec-11-enoyl, n-C18:1) [periplasm]. Phosphatidylglycerophosphate transport via ABC system (n-C18:1, periplasm), encoded by WP_037213919.1 or WP_037214120.1.
- Sodium [periplasm] + Propionate (n-C3:0) [periplasm] -> Sodium [cytosol] + Propionate (n-C3:0) [cytosol]. Na+/Propionate symporter (periplasm), no gene assigned.
- ATP [cytosol] + H2O [cytosol] + L-Prolinylglycine [periplasm] -> ADP [cytosol] + H+ [cytosol] + Phosphate [cytosol] + L-Prolinylglycine [cytosol]. L-Prolinylglycine (Pro-Gly) transport via ABC system (periplasm), no gene assigned.
- H+ [periplasm] + L-Proline [periplasm] <-> H+ [cytosol] + L-Proline [cytosol]. L-proline reversible transport via proton symport (periplasm), encoded by WP_008579197.1 or WP_008579551.1.
- Pyridoxamine [periplasm] -> Pyridoxamine [cytosol]. Pyridoxamine import, no gene assigned.
- H+ [periplasm] + Pyruvate [periplasm] <-> H+ [cytosol] + Pyruvate [cytosol]. Pyruvate reversible transport via proton symport (periplasm), no gene assigned.
- ATP [cytosol] + H2O [cytosol] + Salmochelin-S4 [cytosol] -> ADP [cytosol] + H+ [cytosol] + Phosphate [cytosol] + Salmochelin-S4 [periplasm]. Salmochelin S4 transport via ABC system periplasm, encoded by WP_037213631.1.
- 2 H+ [periplasm] + Succinate [periplasm] -> 2 H+ [cytosol] + Succinate [cytosol]. Succinate transport via proton symport (2 H) (periplasm), encoded by WP_008580734.1.
- Toluene [periplasm] <-> Toluene [cytosol]. Toluene transport via diffusion, no gene assigned.
- H+ [periplasm] + L-Tyrosine [periplasm] <-> H+ [cytosol] + L-Tyrosine [cytosol]. L-tyrosine reversible transport via proton symport (periplasm), no gene assigned.
- H+ [periplasm] + 4-Hydroxybenzoate [periplasm] <-> 4-Hydroxybenzoate [cytosol] + H+ [cytosol]. UHBZ1t LPAREN pp RPAREN, no gene assigned.
- H+ [periplasm] + L-Valine [periplasm] <-> H+ [cytosol] + L-Valine [cytosol]. L-valine reversible transport via proton symport (periplasm), no gene assigned.
- ATP [cytosol] + Reduced glutathione [cytosol] + H2O [cytosol] -> ADP [cytosol] + H+ [cytosol] + Phosphate [cytosol] + Reduced glutathione [periplasm]. Glutathione export via ABC system (cytoplasm to periplasm), encoded by WP_037213805.1.
- ATP [cytosol] + H2O [cytosol] + Reduced glutathione [periplasm] -> ADP [cytosol] + Reduced glutathione [cytosol] + H+ [cytosol] + Phosphate [cytosol]. Reduced glutathione via ABC system (periplasm), no gene assigned.